Lysine metabolism in Clostridium cadaveris AGR2141
Subsystem of AGORA2 Clostridium cadaveris AGR2141, a genome-scale metabolic model of Clostridium cadaveris AGR2141, version 2.01. It holds 11 reactions and 16 genes.

reaction | equation | compartment | EC | gene rule | PMID
ACCOALYS2: Lysine biosynthesis AAA pathway 2/AcetylCoA to Lysine | N2-Acetyl-L-aminoadipyl-delta-phosphate + NADPH → N2-Acetyl-L-aminoadipate semialdehyde + NADP+ + phosphate | cytosol | - | g.208696.CDS.1508 | -
ACEDIPIT: Acetyl-L,L-diaminopimelate aminotransferase | 2-Oxoglutarate + N6-Acetyl-LL-2,6-diaminoheptanedioate ⇌ N Acetyl L 2 amino 6 oxopimelate + L-glutamate | cytosol | 2.6.1.- | g.208696.CDS.1485 | -
DAPDAi: N-acetyl-L,L-diaminopimelate deacetylase irreversible | H2O + N6-Acetyl-LL-2,6-diaminoheptanedioate → LL-2,6-Diaminoheptanedioate + Acetate | cytosol | - | g.208696.CDS.3344 or g.208696.CDS.2280 or g.208696.CDS.2522 | -
DAPE: diaminopimelate epimerase | LL-2,6-Diaminoheptanedioate ⇌ meso-2,6-Diaminoheptanedioate | cytosol | 5.1.1.7 | g.208696.CDS.1794 | -
DAPDC: diaminopimelate decarboxylase | meso-2,6-Diaminoheptanedioate + H+ → CO2 + L-lysine | cytosol | 4.1.1.20 | g.208696.CDS.2263 or g.208696.CDS.90 | -
LYSAM: Lysine 2,3-aminomutase (EC 5.4.3.2) | L-lysine ⇌ (3S)-3,6-Diaminohexanoate | cytosol | 5.4.3.2 | g.208696.CDS.3174 | -
36DAHXI: (3S)-3,6-Diaminohexanoate 5,6-aminomutase | (3S)-3,6-Diaminohexanoate ⇌ (3S,5S)-3,5-Diaminocaproate | cytosol | 5.4.3.3 | g.208696.CDS.2987 or g.208696.CDS.3217 | -
LYSDC: lysine decarboxylase | H+ + L-lysine → 1,5-Diaminopentane + CO2 | cytosol | 4.1.1.18 | g.208696.CDS.3331 or g.208696.CDS.1247 | -
DHDPS: dihydrodipicolinate synthase | L-Aspartate 4-semialdehyde + Pyruvate → 2,3-Dihydrodipicolinate + 2 H2O + H+ | cytosol | 4.3.3.7 | g.208696.CDS.2357 or g.208696.CDS.1190 | -
DHDPRy: dihydrodipicolinate reductase (NADPH) | 2,3-Dihydrodipicolinate + H+ + NADPH → NADP+ + 2,3,4,5-Tetrahydrodipicolinate | cytosol | 1.3.1.26 | g.208696.CDS.1814 | -
L2A6ODs: L-2-Amino-6-oxopimelate conversion to 2,3,4,5-Tetrahydrodipicolinate (spontaneous) | L-2-Amino-6-oxopimelate → H2O + H+ + 2,3,4,5-Tetrahydrodipicolinate | cytosol | - | - | -

Genes: g.208696.CDS.2987, g.208696.CDS.3217, g.208696.CDS.1508, g.208696.CDS.1485, g.208696.CDS.3344, g.208696.CDS.2280, g.208696.CDS.2522, g.208696.CDS.2263, g.208696.CDS.90, g.208696.CDS.1794, g.208696.CDS.1814, g.208696.CDS.2357, g.208696.CDS.1190, g.208696.CDS.3174, g.208696.CDS.3331, g.208696.CDS.1247